Chromatin organisation > chromatin structure > DNA bridging
Capsicum annuum, MapMan bin assignment (PLAZA 5.0)

Identifier: 12.1.2
Parent bin: Chromatin organisation > chromatin structure
Child terms with annotated genes: Chromatin organisation > chromatin structure > DNA bridging > linker histone (H1) (4)

Chromatin organisation > chromatin structure > DNA bridging > linker histone (H1) (4):
CAN.G1007.14, CAN.G771.17, CAN.G2049.5, CAN.G1929.1
